A KEGG organism pathway
Organism: Candidatus Chlorohelix allophototropha (Prokaryotes > Bacteria > Chloroflexota > Chlorohelix)
Derived from the reference map by orthology, which does not show that the pathway is active here.

## Reactions
- UDP-glucose <=> UDP-glucuronate. UDP-glucose + H2O + 2 NAD+ <=> UDP-glucuronate + 2 NADH + 2 H+ (R00286, EC 1.1.1.22). Catalysed by UDPglucose 6-dehydrogenase: OZ401_000570, OZ401_001730.
- D-Xylulose <=> D-Xylulose 5-phosphate. ATP + D-Xylulose <=> ADP + D-Xylulose 5-phosphate (R01639, EC 2.7.1.17). Catalysed by xylulokinase: xylB (OZ401_000805), xylB (OZ401_001088), OZ401_001974.
- 2,5-Dioxopentanoate => 2-Oxoglutarate. 2,5-Dioxopentanoate + NAD+ + H2O <=> 2-Oxoglutarate + NADH + H+ (R11768, EC 1.2.1.-). Catalysed by alpha-ketoglutaric semialdehyde dehydrogenase: OZ401_003981.
- D-Xylose <=> D-Xylulose (R01432, EC 5.3.1.5). Catalysed by xylose isomerase: xylA (OZ401_002138).
- D-Xylulose <=> D-Lyxose (R01898, EC 5.3.1.15). Catalysed by D-lyxose ketol-isomerase: OZ401_002813.
- 4-Deoxy-L-threo-hex-4-enopyranuronate <=> 5-Dehydro-4-deoxy-D-glucuronate (R13196, EC 4.2.99.25). Catalysed by unsaturated pyranuronate lyase: OZ401_004108.
- D-Ribulose 5-phosphate <=> D-Xylulose 5-phosphate (R01529, EC 5.1.3.1). Catalysed by ribulose-phosphate 3-epimerase: rpe (OZ401_002091), rpe (OZ401_004486).
- D-Ribulose 1-phosphate <=> Glycerone phosphate + Glycolaldehyde (R12696, EC 4.1.2.17). Catalysed by L-fuculose-phosphate aldolase: OZ401_000452.

The pathway described above: Pentose and glucuronate interconversions - Candidatus Chlorohelix allophototropha
KEGG pathway call00040
Class: Metabolism > Carbohydrate metabolism
